Threonine degradation

Organism: Trifolium pratense
Source: Plant Reactome R-TPR-1119271; GO: L-threonine catabolic process (GO:0006567)

Inferred computationally, by protein orthology, from the curated rice pathway; names of forms and residue numbers follow that pathway's proteins.

Parent pathway: Amino acid catabolism

Steps (the source gives no order):

Reaction 1: Methylglyoxal formation from amino acetone
Reaction: aminoacetone [cytosol] + H2O + O2 [cytosol] => NH3 [cytosol] + H2O2 [cytosol] + MGXL [cytosol]
Catalysed by: Homologues of Amine oxidase [cytosol], primary methylamine oxidase activity (EC 1.4.3.21)
Where:
  MGXL = methylglyoxal
  Homologues of Amine oxidase = any of Tp57577_TGAC_v2_gene14900, Tp57577_TGAC_v2_gene29657, Tp57577_TGAC_v2_gene18410

Reaction 2: Threonine to glycine formation
Reaction: L-Thr => Gly + CH3CHO
Takes place in: cytosol
Catalysed by: Homologues of Threonine aldolase, L-allo-threonine aldolase activity (EC 4.1.2.49)
Where:
  L-Thr = L-threonine zwitterion
  Gly = glycine zwitterion
  CH3CHO = acetaldehyde
  Homologues of Threonine aldolase = any of Tp57577_TGAC_v2_gene6921, Tp57577_TGAC_v2_gene22328

Participating genes (5): Tp57577_TGAC_v2_gene14900, Tp57577_TGAC_v2_gene18410, Tp57577_TGAC_v2_gene22328, Tp57577_TGAC_v2_gene29657, Tp57577_TGAC_v2_gene6921